A KEGG organism pathway
Organism: Neorhizobium sp. SOG26 (Prokaryotes > Bacteria > Alphaproteobacteria > Neorhizobium)
The steps and any description are KEGG's general ones. This genome's genes are matched to them by orthology.

## Reactions
* 1-Hydroxymethylnaphthalene => 1-Naphthaldehyde. 1-Hydroxymethylnaphthalene + NAD+ <=> 1-Naphthaldehyde + NADH + H+ (R06917, EC 1.1.1.1). Catalysed by alcohol dehydrogenase: CYG48_12450; S-(hydroxymethyl)glutathione dehydrogenase / alcohol dehydrogenase: CYG48_07870.
* (2-Naphthyl)methanol => 2-Naphthaldehyde. (2-Naphthyl)methanol + NAD+ <=> 2-Naphthaldehyde + NADH + H+ (R06927, EC 1.1.1.1). Catalysed by alcohol dehydrogenase: CYG48_12450; S-(hydroxymethyl)glutathione dehydrogenase / alcohol dehydrogenase: CYG48_07870.

The pathway described above: Naphthalene degradation - Neorhizobium sp. SOG26
KEGG pathway neo00626
Class: Metabolism > Xenobiotics biodegradation and metabolism
